Tetrahydrofolate interconversion in Fusarium coffeatum

Class: One-carbon metabolism. Proteins placed by automatic annotation (unreviewed entries).

Member: glycine hydroxymethyltransferase (EC 2.1.2.1). Genes: FIESC28_09876 (A0A366QZA6), FIESC28_03033 (A0A366S482), FIESC28_00619 (A0A366SCC9)
  (6R)-5,10-methylene-5,6,7,8-tetrahydrofolate + glycine + H2O = (6S)-5,6,7,8-tetrahydrofolate + L-serine [RHEA:15481]
Member: formate--tetrahydrofolate ligase (EC 6.3.4.3). Genes: FIESC28_04648 (A0A366RYI2)
  (6S)-5,6,7,8-tetrahydrofolate + formate + ATP = (6R)-10-formyltetrahydrofolate + ADP + phosphate [RHEA:20221]
Other members. Genes: FIESC28_08970 (A0A366R4Q7), FIESC28_06744 (A0A366RKM5)
